# Teichoic acid biosynthesis - Streptomyces rubrolavendulae
KEGG pathway srn00552
Organism: Streptomyces rubrolavendulae (Prokaryotes > Bacteria > Actinomycetota > Streptomyces)
The steps and any description are KEGG's general ones. This genome's genes are matched to them by orthology.
Class: Metabolism > Glycan biosynthesis and metabolism

Reactions
di-trans,poly-cis-Undecaprenyl diphosphate => di-trans,poly-cis-Undecaprenyl phosphate. di-trans,poly-cis-Undecaprenyl diphosphate + H2O <=> di-trans,poly-cis-Undecaprenyl phosphate + Orthophosphate (R05627, EC 3.6.1.27). Catalysed by undecaprenyl-diphosphatase: uppP (A4G23_00599); undecaprenyl-diphosphatase: bcrC_1 (A4G23_02556).
UDP-N-acetyl-D-glucosamine + di-trans,poly-cis-Undecaprenyl phosphate => N-Acetyl-alpha-D-glucosaminyl-diphospho-ditrans,octacis-undecaprenol. UDP-N-acetyl-D-glucosamine + di-trans,poly-cis-Undecaprenyl phosphate <=> N-Acetyl-alpha-D-glucosaminyl-diphospho-ditrans,octacis-undecaprenol + UMP (R12859, EC 2.7.8.33). Catalysed by UDP-GlcNAc:undecaprenyl-phosphate/decaprenyl-phosphate GlcNAc-1-phosphate transferase: wecA (A4G23_03957).
(GlcNAc)1 (Gro)2 (ManNAc)1 (Rib-ol)1 (*)1 (P)3 (PP-Und)1 + UDP-N-acetyl-D-glucosamine => beta-O-GlcNAcylated WTA. n UDP-N-acetyl-D-glucosamine + G13173 <=> n UDP + beta-O-GlcNAcylated WTA (R12872, EC 2.4.1.355). Catalysed by poly(ribitol-phosphate) beta-N-acetylglucosaminyltransferase: epsJ_1 (A4G23_01674).
